A KEGG organism pathway
Organism: Kovacikia minuta (Prokaryotes > Bacteria > Cyanobacteriota > Kovacikia)
The steps and any description are KEGG's general ones. This genome's genes are matched to them by orthology.

Interactions and regulation (reference wiring, genes placed by orthology)
Key: -> activation, -| inhibition, => induced expression, =| repressed expression, --- binding, -+- dissociation, ..> indirect effect, -/- lost interaction, ... state change.
D-Ribose -> K9N68_25600 [rbsB]

Genes
K9N68_25600: ABC transporter substrate-binding protein [K10439]
K9N68_02875: chemotaxis protein CheW [K03408]
K9N68_14400: chemotaxis protein CheB [K03412; EC 3.1.1.61, 3.5.1.44]
K9N68_22275: PAS domain-containing protein [K13924; EC 2.1.1.80, 3.1.1.61]
K9N68_14395: protein-glutamate O-methyltransferase CheR [K00575; EC 2.1.1.80]
K9N68_35180: protein-glutamate O-methyltransferase CheR [K00575; EC 2.1.1.80]

Name of this pathway: Bacterial chemotaxis - Kovacikia minuta
KEGG pathway kov02030
Class: Cellular Processes > Cell motility
